LPS lipid A biosynthesis in Cellulosimicrobium cellulans F16

Class: Bacterial outer membrane biogenesis. Proteins placed by automatic annotation (unreviewed entries).

Member: UDP-N-acetylglucosamine diphosphorylase (EC 2.7.7.23); glucosamine-1-phosphate N-acetyltransferase (EC 2.3.1.157). Genes: glmU (M768_08440, A0A0M0F964)
  N-acetyl-alpha-D-glucosamine 1-phosphate + UTP + H(+) = UDP-N-acetyl-alpha-D-glucosamine + diphosphate [RHEA:13509]
  alpha-D-glucosamine 1-phosphate + acetyl-CoA = N-acetyl-alpha-D-glucosamine 1-phosphate + CoA + H(+) [RHEA:13725]
